Organism: Kangiella sediminilitoris. Proteins placed by automatic annotation (unreviewed entries).

Sub-pathway: UDP-N-acetyl-alpha-D-glucosamine from N-acetyl-alpha-D-glucosamine 1-phosphate
Step 1 of 1: UDP-N-acetylglucosamine diphosphorylase (EC 2.7.7.23); glucosamine-1-phosphate N-acetyltransferase (EC 2.3.1.157). Genes: glmU (KS2013_2315, A0A1B3BDW1)
  N-acetyl-alpha-D-glucosamine 1-phosphate + UTP + H(+) = UDP-N-acetyl-alpha-D-glucosamine + diphosphate [RHEA:13509]
  alpha-D-glucosamine 1-phosphate + acetyl-CoA = N-acetyl-alpha-D-glucosamine 1-phosphate + CoA + H(+) [RHEA:13725]

Pathway: UDP-N-acetyl-alpha-D-glucosamine biosynthesis (nucleotide-sugar biosynthesis) in Kangiella sediminilitoris.
